Organism: Deinococcus humi. Proteins placed by automatic annotation (unreviewed entries).

Sub-pathway: NAD(+) from deamido-NAD(+) (ammonia route)
Step 1 of 1: NAD(+) synthase (EC 6.3.1.5). Genes: nadE (HNQ08_000954, A0A7W8JUG1)
  deamido-NAD(+) + NH4(+) + ATP = AMP + diphosphate + NAD(+) + H(+) [RHEA:21188]

Sub-pathway: nicotinate D-ribonucleotide from nicotinate
Step 1 of 1: nicotinate phosphoribosyltransferase (EC 6.3.4.21). Genes: HNQ08_000956 (A0A7W8JU65)
  5-phospho-alpha-D-ribose 1-diphosphate + nicotinate + ATP + H2O = nicotinate beta-D-ribonucleotide + ADP + phosphate + diphosphate [RHEA:36163]

Sub-pathway: quinolinate from L-kynurenine
Step 2 of 3: kynureninase (EC 3.7.1.3). Genes: kynU (HNQ08_002080, A0A7W8JTJ6)
  3-hydroxy-L-kynurenine + H2O = 3-hydroxyanthranilate + L-alanine + H(+) [RHEA:25143]
  L-kynurenine + H2O = anthranilate + L-alanine + H(+) [RHEA:16813]

Pathway: NAD(+) biosynthesis (cofactor biosynthesis) in Deinococcus humi.
